Fluorobenzoate degradation - Epidermidibacterium keratini
KEGG pathway eke00364
Organism: Epidermidibacterium keratini (Prokaryotes > Bacteria > Actinomycetota > Epidermidibacterium)
Genes are placed on KEGG's reference pathway by orthology. The organism may not use every step.
Class: Metabolism > Xenobiotics biodegradation and metabolism

Reactions
  2-Bromomaleylacetate => 2-Maleylacetate. 2-Bromomaleylacetate + NADH + H+ <=> 2-Maleylacetate + NAD+ + Bromide (R07781, EC 1.3.1.32). Catalysed by maleylacetate reductase: EK0264_11160.
  Bromoxynil => 3,5-Dibromo-4-hydroxybenzamide. Bromoxynil + H2O <=> 3,5-Dibromo-4-hydroxybenzamide (R07780, EC 4.2.1.84). Catalysed by nitrile hydratase subunit alpha: nthA (EK0264_01945); nitrile hydratase subunit beta: nthB (EK0264_01940).
  3-Fluorocatechol => 2-Fluoro-cis,cis-muconate. 3-Fluorocatechol + Oxygen <=> 2-Fluoro-cis,cis-muconate (R08114, EC 1.13.11.1). Catalysed by catechol 1,2-dioxygenase: catA (EK0264_17550).
  5-Fluoromuconolactone => 2-Maleylacetate. 5-Fluoromuconolactone + H2O <=> 2-Maleylacetate + Hydrofluoric acid (R08120, EC 3.1.1.45). Catalysed by carboxymethylenebutenolidase: EK0264_03185.
  4-Fluorocatechol => 3-Fluoro-cis,cis-muconate. 4-Fluorocatechol + Oxygen <=> 3-Fluoro-cis,cis-muconate (R08115, EC 1.13.11.1). Catalysed by catechol 1,2-dioxygenase: catA.
  4-Fluoromuconolactone => 2-Maleylacetate. 4-Fluoromuconolactone + H2O <=> 2-Maleylacetate + Hydrofluoric acid (R08121, EC 3.1.1.45). Catalysed by carboxymethylenebutenolidase: EK0264_03185.
